One subsystem of EMBL GEMs Tomitella biformata AHU 1821, a genome-scale metabolic model of Tomitella biformata AHU 1821: 3 reactions and 7 genes.
The model file names no subsystems; reactions are grouped by the subsystem or pathway that their identifiers have in BiGG, VMH, KEGG or MetaCyc, so a group may be only a fragment of its pathway.

- ATP + CoA + Hexadecanoate (n-C16:0) → AMP + Palmitoyl-CoA (n-C16:0CoA) + Diphosphate in the cytosol. Fatty acid  CoA ligase  hexadecanoate (EC 6.2.1.3), encoded by WP_024793162.1 or WP_024793837.1 or WP_024794401.1 or WP_024794962.1 or WP_024796904.1 or WP_051461347.1.
- ATP + CoA + Hexadecenoate (n-C16:1) → AMP + Hexadecenoyl-CoA (n-C16:1CoA) + Diphosphate in the cytosol. Fatty acid  CoA ligase  hexadecenoate, encoded by WP_024794401.1 or WP_024794962.1 or WP_051461347.1.
- ATP + CoA + Octadecenoate (n-C18:1) → AMP + Octadecenoyl-CoA (n-C18:1CoA) + Diphosphate in the cytosol. Fatty acid  CoA ligase  octadecenoate, encoded by WP_024794401.1 or WP_024794962.1 or WP_038169448.1 or WP_051461347.1.

Subsystem: Fatty acid activation